# Ribosome - Persicobacter psychrovividus
KEGG pathway ppsv03010
Organism: Persicobacter psychrovividus (Prokaryotes > Bacteria > Bacteroidota > Persicobacter)
Derived from the reference map by orthology, which does not show that the pathway is active here.
Class: Genetic Information Processing > Translation

[Genes]
- PEPS_r00010: 16S ribosomal RNA [K01977]
- PEPS_r00040: 16S ribosomal RNA [K01977]
- PEPS_r00020: 23S ribosomal RNA [K01980]
- PEPS_r00050: 23S ribosomal RNA [K01980]
- PEPS_r00030: 5S ribosomal RNA [K01985]
- PEPS_r00060: 5S ribosomal RNA [K01985]
- PEPS_07160: 30S ribosomal protein S1 [K02945]
- rpsB (PEPS_04290): 30S ribosomal protein S2 [K02967]
- rpsC (PEPS_23530): 30S ribosomal protein S3 [K02982]
- rpsD (PEPS_23330): 30S ribosomal protein S4 [K02986]
- rpsE (PEPS_23420): 30S ribosomal protein S5 [K02988]
- rpsF (PEPS_09480): 30S ribosomal protein S6 [K02990]
- rpsG (PEPS_23620): 30S ribosomal protein S7 [K02992]
- rpsH (PEPS_23450): 30S ribosomal protein S8 [K02994]
- rpsI (PEPS_04300): 30S ribosomal protein S9 [K02996]
- rpsJ (PEPS_23600): 30S ribosomal protein S10 [K02946]
- rpsK (PEPS_23340): 30S ribosomal protein S11 [K02948]
- rpsL (PEPS_23630): 30S ribosomal protein S12 [K02950]
- rpsM (PEPS_23350): 30S ribosomal protein S13 [K02952]
- rpsN (PEPS_23460): 30S ribosomal protein S14 [K02954]
- rpsO (PEPS_09680): 30S ribosomal protein S15 [K02956]
- rpsP (PEPS_26760): 30S ribosomal protein S16 [K02959]
- rpsQ (PEPS_23500): 30S ribosomal protein S17 [K02961]
- rpsR (PEPS_09470): 30S ribosomal protein S18 [K02963]
- rpsS (PEPS_23550): 30S ribosomal protein S19 [K02965]
- rpsT (PEPS_22150): 30S ribosomal protein S20 [K02968]
- rpsU (PEPS_03120): 30S ribosomal protein S21 [K02970]
- rplA (PEPS_23690): 50S ribosomal protein L1 [K02863]
- rplB (PEPS_23560): 50S ribosomal protein L2 [K02886]
- rplC (PEPS_23590): 50S ribosomal protein L3 [K02906]
- rplD (PEPS_23580): 50S ribosomal protein L4 [K02926]
- rplE (PEPS_23470): 50S ribosomal protein L5 [K02931]
- rplF (PEPS_23440): 50S ribosomal protein L6 [K02933]
- rplI (PEPS_09460): 50S ribosomal protein L9 [K02939]
- rplJ (PEPS_23680): 50S ribosomal protein L10 [K02864]
- rplK (PEPS_23700): 50S ribosomal protein L11 [K02867]
- rplL (PEPS_23670): 50S ribosomal protein L7/L12 [K02935]
- rplM (PEPS_04310): 50S ribosomal protein L13 [K02871]
- rplN (PEPS_23490): 50S ribosomal protein L14 [K02874]
- rplO (PEPS_23400): 50S ribosomal protein L15 [K02876]
- rplP (PEPS_23520): 50S ribosomal protein L16 [K02878]
- rplQ (PEPS_23310): 50S ribosomal protein L17 [K02879]
- rplR (PEPS_23430): 50S ribosomal protein L18 [K02881]
- rplS (PEPS_26730): 50S ribosomal protein L19 [K02884]
- rplT (PEPS_09640): 50S ribosomal protein L20 [K02887]
- PEPS_07600: hypothetical protein [K02888]
- rplV (PEPS_23540): 50S ribosomal protein L22 [K02890]
- rplW (PEPS_23570): 50S ribosomal protein L23 [K02892]
- rplX (PEPS_23480): 50S ribosomal protein L24 [K02895]
- rplY (PEPS_12050): 50S ribosomal protein L25 [K02897]
- rpmA (PEPS_07610): 50S ribosomal protein L27 [K02899]
- rpmB (PEPS_05140): 50S ribosomal protein L28 [K02902]
- rpmC (PEPS_23510): 50S ribosomal protein L29 [K02904]
- rpmD (PEPS_23410): 50S ribosomal protein L30 [K02907]
- rpmE2 (PEPS_03730): 50S ribosomal protein L31 type B [K02909]
- rpmF (PEPS_08630): 50S ribosomal protein L32 [K02911]
- rpmG (PEPS_05150): 50S ribosomal protein L33 [K02913]
- rpmH (PEPS_24770): 50S ribosomal protein L34 [K02914]
- rpmI (PEPS_09630): 50S ribosomal protein L35 [K02916]
- rpmJ (PEPS_23360): 50S ribosomal protein L36 [K02919]
